Organism: Achromobacter arsenitoxydans SY8. Proteins placed by automatic annotation (unreviewed entries).

Sub-pathway: acetyl-CoA from acetate
Step 1 of 2: acetate kinase (EC 2.7.2.1). Genes: ackA (KYC_13427, H0F7D9)
  acetate + ATP = acetyl phosphate + ADP [RHEA:11352]

Pathway: acetyl-CoA biosynthesis (metabolic intermediate biosynthesis) in Achromobacter arsenitoxydans SY8.
